Aromatic Compound degradation in Bartonella doshiae NCTC 12862 ATCC 700133
Subsystem of EMBL GEMs Bartonella doshiae NCTC 12862 ATCC 700133, a genome-scale metabolic model of Bartonella doshiae NCTC 12862 ATCC 700133. It holds 4 reactions.
The model file names no subsystems; reactions are grouped by the subsystem or pathway that their identifiers have in BiGG, VMH, KEGG or MetaCyc, so a group may be only a fragment of its pathway.

1. Benzoylsuccinyl-CoA thiolase
   CoA + 4 H+ + O-Succinylbenzoyl-CoA ⇌ Succinyl-CoA + Benzoyl-CoA  (cytosol)

2. Benzyl alcohol dehydrogenase, EC 1.1.1.90
   NAD+ + Benzyl alcohol ⇌ H+ + NADH + Benzaldehyde  (cytosol)

3. Benzaldehyde dehydrogenase, EC 1.2.1.29
   H2O + NAD+ + Benzaldehyde → 2 H+ + NADH + Benzoate  (cytosol)

4. Benzoate CoA ligase, EC 6.2.1.25
   ATP + CoA + 4 H+ + Benzoate → AMP + Diphosphate + Benzoyl-CoA  (cytosol)